# A6K3W8
Organism: Rattus norvegicus (translated from human by orthology)
Evidence: text mining, prediction, high-throughput screens or automatic expansion of pathway diagrams; not curated as such by hand
Identifier: A6K3W8

Text-mined or predicted regulation:
1. Kdm5b induces transcription of A6K3W8 [IntAct, DoRothEA confidence D; PMID 24937458]
2. Transcription factors without a cited paper, each regulates transcription of A6K3W8: A0A8I5ZMQ8, A6KC47, Egr1, Esr1, Fos, Foxa1, Mitf, Tfap2c [PAZAR, DoRothEA confidence D]; A0A8I5ZW83, Adnp, Klf6, Setdb1, Tp63 [ReMap, DoRothEA confidence D]; Hnf4a [HOCOMOCO, PAZAR, DoRothEA confidence C]